A KEGG organism pathway
Organism: Aquimarina rhodophyticola (Prokaryotes > Bacteria > Bacteroidota > Aquimarina)
Projected from a reference pathway through KEGG orthologs, so not all of it need apply to this organism.
Only part of this genome's gene assignments is listed here.

## Reactions
UDP-alpha-D-galactose <=> UDP-glucose. UDP-glucose <=> UDP-alpha-D-galactose (R00291, EC 5.1.3.2). Catalysed by UDP-glucose 4-epimerase: galE (ACE939_14920).
D-Tagatose 6-phosphate <=> D-Tagatose 1,6-bisphosphate. D-Tagatose 6-phosphate + ATP <=> D-Tagatose 1,6-bisphosphate + ADP (R03236, EC 2.7.1.11). Catalysed by 6-phosphofructokinase 1: pfkA (ACE939_02820), pfkA (ACE939_05000).
D-Tagatose 6-phosphate <=> D-Tagatose 1,6-bisphosphate. CTP + D-Tagatose 6-phosphate <=> CDP + D-Tagatose 1,6-bisphosphate (R03237, EC 2.7.1.11). Catalysed by 6-phosphofructokinase 1: pfkA.
D-Tagatose 6-phosphate <=> D-Tagatose 1,6-bisphosphate. UTP + D-Tagatose 6-phosphate <=> UDP + D-Tagatose 1,6-bisphosphate (R03238, EC 2.7.1.11). Catalysed by 6-phosphofructokinase 1: pfkA.
D-Tagatose 6-phosphate <=> D-Tagatose 1,6-bisphosphate. ITP + D-Tagatose 6-phosphate <=> IDP + D-Tagatose 1,6-bisphosphate (R03239, EC 2.7.1.11). Catalysed by 6-phosphofructokinase 1: pfkA.

Name of this pathway: Galactose metabolism - Aquimarina rhodophyticola
KEGG pathway arho00052
Class: Metabolism > Carbohydrate metabolism
